Photosynthesis > photophosphorylation > photosystem II > LHC-II complex > component LHCb1/2/3
Brassica oleracea, MapMan bin assignment (PLAZA 5.0)

Identifier: 1.1.1.1.1
Parent bin: Photosynthesis > photophosphorylation > photosystem II > LHC-II complex

Genes assigned to this bin (13):
BolC2t07821H BolC2t11503H BolC3t14617H BolC3t17808H BolC3t19882H BolC4t23038H BolC4t23039H BolC4t27842H BolC5t31588H BolC7t42058H BolC7t44199H BolC9t53292H BolC9t57331H
